Pathway: ECM-receptor interaction - Pongo abelii (Sumatran orangutan)
KEGG pathway pon04512
Organism: Pongo abelii (Sumatran orangutan) (Eukaryotes > Animals > Mammals > Primates)
Genes are placed on KEGG's reference pathway by orthology. The organism may not use every step.
Class: Environmental Information Processing > Signaling molecules and interaction

Interactions and regulation (reference wiring, genes placed by orthology)
Key: -> activation, -| inhibition, => induced expression, =| repressed expression, --- binding, -+- dissociation, ..> indirect effect, -/- lost interaction, ... state change.
COL1A1 group (COL1A1, COL1A2, COL2A1, COL4A4, COL4A3, COL4A1, COL4A2, COL4A6, COL4A5, COL6A5, COL6A6, COL6A3, COL6A1, COL6A2, COL9A3, COL9A2, COL9A1, 100461955 [COL6A]) -> the complex of ITGB1 + ITGA1
LAMC1 group (LAMC1, LAMB1, LAMA1, LAMA2, LAMA3, LAMA5, LAMA4, LAMB2, LAMB3, LAMB4, LAMC2, LAMC3) -> the complex of ITGB1 + ITGA1
COL1A1 group -> ITGB1
LAMC1 group -> ITGB1
FN1 -> the complex of ITGA8 + ITGB1
VTN -> the complex of ITGA8 + ITGB1
TNC group (TNC, TNR, TNN, 100443502 [TN]) -> the complex of ITGA8 + ITGB1
the complex of NPNT + FREM1/FREM2 + FRAS1 -> the complex of ITGA8 + ITGB1
VTN -> the complex of ITGAV + ITGB3
FN1 -> the complex of ITGAV + ITGB3
VWF -> the complex of ITGAV + ITGB3
SPP1 -> the complex of ITGAV + ITGB3
IBSP -> the complex of ITGAV + ITGB3
DMP1 -> the complex of ITGAV + ITGB3
MEPE -> the complex of ITGAV + ITGB3
COL1A1 group -> CD44
CD44 is linked to Hyaluronic acid via Hyaluronic acid
FN1 -> CD44
LAMC1 group -> CD44
COL1A1 group -> SDC1/SDC4/100454412 [SDC4]
FN1 -> SDC1/SDC4/100454412 [SDC4]
CHAD -> ITGB1
LAMC1 group -> the complex of ITGA3 + ITGB1
RELN -> the complex of ITGA3 + ITGB1
THBS1 group (THBS1, THBS3, COMP, THBS2, THBS4) -> the complex of ITGA3 + ITGB1
COL1A1 group -> the complex of ITGA3 + ITGB1
TNC group -> the complex of ITGA9 + ITGB1
SPP1 -> the complex of ITGA9 + ITGB1
COL1A1 group -> the complex of ITGA9 + ITGB1
LAMC1 group -> the complex of ITGA9 + ITGB1
TNC group -> the complex of ITGAV + ITGB3
THBS1 group -> the complex of ITGAV + ITGB3
VTN -> the complex of ITGA2B + ITGB3
FN1 -> the complex of ITGA2B + ITGB3
VWF -> the complex of ITGA2B + ITGB3
THBS1 group -> the complex of ITGA2B + ITGB3
THBS1 group -> SDC1/SDC4/100454412 [SDC4]
TNC group -> SDC1/SDC4/100454412 [SDC4]
LAMC1 group -> SV2A/SV2C/SV2B
FN1 -> the complex of ITGA3 + ITGB1
FN1 -> the complex of ITGA4 + ITGB1
SPP1 -> the complex of ITGA4 + ITGB1
COL1A1 group -> the complex of ITGA10 + ITGB1
COL1A1 group -> the complex of ITGA11 + ITGB1
FN1 -> the complex of ITGAV + ITGB1
VTN -> the complex of ITGAV + ITGB5
IBSP -> the complex of ITGAV + ITGB5
SPP1 -> the complex of ITGAV + ITGB5
FN1 -> the complex of ITGB6 + ITGAV
THBS1 group -> CD36
VWF -> the complex of GP9 + GP1BB + GP1BA + GP5
COL1A1 group -> GP6
FN1 -> the complex of ITGA5 + ITGB1
LAMC1 group -> the complex of ITGA6 + ITGB1
SPP1 -> the complex of ITGAV + ITGB1
VTN -> the complex of ITGAV + ITGB1
DSPP -> the complex of ITGAV + ITGB1
TNC group -> the complex of ITGB6 + ITGAV
COL1A1 group -> the complex of ITGB8 + ITGAV
FN1 -> the complex of ITGB8 + ITGAV
LAMC1 group -> the complex of ITGB8 + ITGAV
DSPP -> the complex of ITGB6 + ITGAV
LAMC1 group -> DAG1
AGRN -> DAG1
HSPG2 -> DAG1
THBS1 group -> CD47
LAMC1 group -> the complex of ITGA7 + ITGB1
FN1 -> the complex of ITGA4 + ITGB7
VTN -> the complex of ITGB8 + ITGAV
LAMC1 group -> the complex of ITGB4 + ITGA6
HMMR is linked to Hyaluronic acid via Hyaluronic acid

Genes
VWF (100434817): von Willebrand factor precursor [K03900]
THBS3 (100443331): thrombospondin-3 isoform X7 [K04659]
COMP (100447159): cartilage oligomeric matrix protein [K04659]
THBS2 (100455895): thrombospondin-2 [K04659]
THBS4 (100461836): thrombospondin-4 [K04659]
LAMC1 (100446999): laminin subunit gamma-1 [K05635]
LAMB1 (100458670): laminin subunit beta-1 [K05636]
LAMA1 (100438698): laminin subunit alpha-1 isoform X2 [K05637]
LAMA2 (100458901): laminin subunit alpha-2 isoform X1 [K05637]
FN1 (100449704): fibronectin isoform X1 [K05717]
ITGB1 (100172223): integrin beta-1 precursor [K05719]
COL1A1 (100438152): collagen alpha-1(I) chain [K06236]
COL1A2 (100439107): collagen alpha-2(I) chain isoform X2 [K06236]
COL4A4 (100443710): collagen alpha-4(IV) chain isoform X2 [K06237]
COL4A3 (100444077): collagen alpha-3(IV) chain isoform X1 [K06237]
COL4A1 (100444160): collagen alpha-1(IV) chain [K06237]
COL4A2 (100444523): collagen alpha-2(IV) chain isoform X1 [K06237]
COL4A6 (100457450): collagen alpha-6(IV) chain isoform X2 [K06237]
COL4A5 (100457807): collagen alpha-5(IV) chain isoform X1 [K06237]
COL6A5 (100431604): collagen alpha-5(VI) chain [K06238]
COL6A6 (100434628): collagen alpha-6(VI) chain [K06238]
COL6A3 (100459849): collagen alpha-3(VI) chain isoform X1 [K06238]
COL6A1 (100460129): collagen alpha-1(VI) chain [K06238]
COL6A2 (100461602): collagen alpha-2(VI) chain isoform X1 [K06238]
100461955: collagen alpha-4(VI) chain-like [K06238]
LAMA3 (100439539): laminin subunit alpha-3 isoform X1 [K06240]
LAMA5 (100456580): laminin subunit alpha-5 isoform X1 [K06240]
LAMA4 (100172305): laminin subunit alpha-4 isoform X1 [K06241]
LAMB2 (100441641): laminin subunit beta-2 isoform X1 [K06243]
LAMB3 (100434204): laminin subunit beta-3 [K06244]
LAMB4 (100461994): laminin subunit beta-4 isoform X1 [K06245]
LAMC2 (100446634): laminin subunit gamma-2 [K06246]
LAMC3 (100441462): laminin subunit gamma-3 [K06247]
CHAD (100456207): chondroadherin [K06248]
RELN (100447813): reelin [K06249; EC 3.4.21.-]
SPP1 (100189638): osteopontin precursor [K06250]
VTN (100174092): vitronectin precursor [K06251]
100443502: tenascin-X [K06252]
TNC (100451868): tenascin isoform X4 [K06252]
TNR (100452638): tenascin-R isoform X1 [K06252]
TNN (100453010): tenascin-N [K06252]
IBSP (100432105): bone sialoprotein 2 [K06253]
AGRN (100460940): agrin [K06254]
HSPG2 (100446648): basement membrane-specific heparan sulfate proteoglycan core protein isoform X1 [K06255]
HSPG2 (129056643): basement membrane-specific heparan sulfate proteoglycan core protein [K06255]
CD44 (100172786): CD44 antigen precursor [K06256]
SDC1 (100445155): syndecan-1 [K06257]
SV2A (100173959): MFS transporter, VNT family, synaptic vesicle glycoprotein 2 [K06258]
SV2C (100445943): MFS transporter, VNT family, synaptic vesicle glycoprotein 2 [K06258]
SV2B (100455831): MFS transporter, VNT family, synaptic vesicle glycoprotein 2 [K06258]
CD36 (100462480): platelet glycoprotein 4 [K06259]
GP5 (100457049): platelet glycoprotein V [K06260]
GP1BA (100459592): platelet glycoprotein Ib alpha chain [K06261]
GP1BB (100453789): platelet glycoprotein Ib beta chain [K06262]
GP9 (100455966): platelet glycoprotein IX [K06263]
GP6 (100442375): platelet glycoprotein VI [K06264]
DAG1 (100447405): dystroglycan [K06265]
CD47 (100171686): leukocyte surface antigen CD47 precursor [K06266]
HMMR (100446821): hyaluronan mediated motility receptor [K06267]
ITGA2B (100452800): integrin alpha-IIb [K06476]
ITGA1 (100439453): integrin alpha-1 [K06480]
ITGA3 (100459915): integrin alpha-3 [K06482]
ITGA4 (100441139): integrin alpha-4 [K06483]
ITGA5 (100453984): integrin alpha-5 isoform X2 [K06484]
ITGA6 (100442478): integrin alpha-6 isoform X1 [K06485]
ITGAV (100451792): integrin alpha-V isoform X1 [K06487]
ITGB3 (100445345): integrin beta-3 isoform X2 [K06493]
ITGB4 (100453768): integrin beta-4 isoform X2 [K06525]
ITGA7 (100439761): integrin alpha-7 isoform X1 [K06583]
ITGA8 (100442074): integrin alpha-8 isoform X1 [K06584]
ITGA9 (100433501): integrin alpha-9 isoform X2 [K06585]
ITGA10 (100461052): integrin alpha-10 isoform X1 [K06586]
ITGA11 (100454617): integrin alpha-11 isoform X1 [K06587]
ITGB5 (100449826): integrin beta-5 isoform X1 [K06588]
ITGB6 (100171913): integrin beta-6 [K06589]
ITGB7 (100440010): integrin beta-7 [K06590]
ITGB8 (100459025): integrin beta-8 isoform X1 [K06591]
NPNT (100172375): nephronectin [K06824]
COL9A3 (100431991): LOW QUALITY PROTEIN: collagen alpha-3(IX) chain [K08131]
COL9A2 (100445025): collagen alpha-2(IX) chain [K08131]
COL9A1 (100446946): collagen alpha-1(IX) chain isoform X1 [K08131]
SDC4 (100174444): syndecan-4 precursor [K16338]
100454412: LOW QUALITY PROTEIN: syndecan-4-like [K16338]
THBS1 (100453386): thrombospondin-1 isoform X2 [K16857]
COL2A1 (100433193): collagen alpha-1(II) chain isoform X2 [K19719]
DMP1 (100458882): dentin matrix acidic phosphoprotein 1 [K23328]
FRAS1 (100459862): extracelluar matrix protein FRAS1 [K23379]
FREM1 (100172879): FRAS1-related extracelluar matrix protein 1/2 [K23380]
FREM2 (100457384): FRAS1-related extracelluar matrix protein 1/2 [K23380]
DSPP (100461715): dentin sialophosphoprotein [K23573]
MEPE (100432487): matrix extracellular phosphoglycoprotein [K26442]
